One subsystem of AGORA2 Acaricomes phytoseiuli DSM 14247, a genome-scale metabolic model of Acaricomes phytoseiuli DSM 14247, version 2.01: 18 reactions and 16 genes.

1. 5-deoxyadenosine nuclosidase
   5-Deoxyadenosine + H2O => 5-deoxyribose + Adenine  (cytosol)

2. Trans-aconitate methyltransferase, EC 2.1.1.144
   trans-Aconitate + S-Adenosyl-L-methionine => E-3-carboxy-2-pentenedioate 6-methyl ester + S-Adenosyl-L-homocysteine  (cytosol)
   Genes: C501_RS0108480

3. acetylornithine transaminase, EC 2.6.1.11
   N(2)-acetyl-L-ornithine + 2-Oxoglutarate <=> 2-acetamido-5-oxopentanoate + L-glutamate  (cytosol)
   Genes: C501_RS0110580

4. glutamate 5-kinase, EC 2.7.2.11
   ATP + L-glutamate => ADP + L-Glutamate 5-phosphate  (cytosol)
   Genes: C501_RS0111620

5. Glutamate-5-semialdehyde dehydrogenase, reversible, EC 1.2.1.41
   L-Glutamate 5-phosphate + H+ + NADPH <=> L-Glutamate 5-semialdehyde + NADP+ + phosphate  (cytosol)
   Genes: C501_RS0111615

6. ornithine transacetylase, EC 2.3.1.35
   N(2)-acetyl-L-ornithine + L-glutamate <=> N-acetyl-L-glutamate(2-) + Ornithine  (cytosol)
   Genes: C501_RS0110570

7. acetylglutamate kinase, EC 2.7.2.8
   N-acetyl-L-glutamate(2-) + ATP => N-acetyl-L-gamma-glutamyl phosphate(3-) + ADP  (cytosol)
   Genes: C501_RS0110575

8. Agmantine deiminase, EC 3.5.3.12
   agmatinium(2+) + H2O => N-Carbamoylputrescine + Ammonium  (cytosol)
   Genes: C501_RS12395 or C501_RS12500

9. allophanate hydrolase, EC 3.5.1.54
   Allophanate + H2O + 3 H+ => 2 CO2 + 2 Ammonium  (cytosol)
   Genes: C501_RS0109905 and C501_RS13165

10. amidase, EC 3.5.1.4
   4-Guanidinobutanamide + H2O => 4-Guanidinobutanoate + Ammonium  (cytosol)
   Genes: C501_RS0109450

11. amidase, EC 3.5.1.4
   H2O + 2-Phenylacetamide => Ammonium + phenylacetate  (cytosol)
   Genes: C501_RS0109450

12. amidase, EC 3.5.1.4
   Acetamide + H2O => Acetate + Ammonium  (cytosol)
   Genes: C501_RS0109450

13. amidase, EC 3.5.1.4
   Acrylamide + H2O => acrylate + Ammonium  (cytosol)
   Genes: C501_RS0109450

14. L-Erythro-4-Hydroxyglutamate:2-Oxoglutarate Aminotransferase, EC 2.6.1.1
   2-Oxoglutarate + erythro-4-hydroxy-L-glutamate(1-) => 4-hydroxy-2-oxoglutarate(2-) + L-glutamate  (cytosol)
   Genes: C501_RS0101210 or C501_RS12550 or C501_RS0105235

15. L-ProlineNADP+ 5-oxidoreductase, EC 1.5.1.2
   NADP+ + L-proline <=> 1-Pyrroline-5-carboxylate + 2 H+ + NADPH  (cytosol)
   Genes: C501_RS0107945

16. L-ProlineNAD+ 5-Oxidoreductase, EC 1.5.1.2, 1.5.99.8
   NAD+ + L-proline => 1-Pyrroline-5-carboxylate + 2 H+ + NADH  (cytosol)
   Genes: C501_RS0107945

17. Proline Dehydrogenase, EC 1.5.-.-, 1.5.99.8
   FAD + L-proline => 1-Pyrroline-5-carboxylate + FADH2 + H+  (cytosol)
   Genes: C501_RS0110870

18. Proline dehydrogenase (trans-4-Hydroxy-L-proline), EC 1.5.99.8
   trans-4-hydroxy-L-proline + FAD <=> L-1-Pyrroline-3-hydroxy-5-carboxylate + FADH2 + H+  (cytosol)
   Genes: C501_RS0110870

Subsystem: Arginine and proline metabolism